Organism: Nocardioides marmorisolisilvae. Proteins placed by automatic annotation (unreviewed entries).

Member: 6-carboxytetrahydropterin synthase (EC 4.1.2.50). Genes: EFL95_14720 (A0A3N0DYF6)
  7,8-dihydroneopterin 3'-triphosphate + H2O = 6-carboxy-5,6,7,8-tetrahydropterin + triphosphate + acetaldehyde + 2 H(+) [RHEA:27966]

Pathway: 7-cyano-7-deazaguanine biosynthesis (purine metabolism) in Nocardioides marmorisolisilvae.
